Pathway: Nitrogen metabolism - Pseudomonas oryziphila
KEGG pathway pory00910
Organism: Pseudomonas oryziphila (Prokaryotes > Bacteria > other Gammaproteobacteria > Pseudomonas)
Genes are placed on KEGG's reference pathway by orthology. The organism may not use every step.
Class: Metabolism > Energy metabolism

[Reactions]
  Nitrite => Nitric oxide. Nitric oxide + H2O + Ferricytochrome c <=> Nitrite + Ferrocytochrome c + H+ (R00783, EC 1.7.2.1). Catalysed by nitrite reductase (NO-forming): nirK (EJA05_01475).
  Nitrite => Nitric oxide. Nitric oxide + H2O + Oxidized azurin <=> Nitrite + Reduced azurin + H+ (R00785, EC 1.7.2.1). Catalysed by nitrite reductase (NO-forming): nirK.
  Nitrite => Ammonia. Ammonia + 3 NAD+ + 2 H2O <=> Nitrite + 3 NADH + 3 H+ (R00787, EC 1.7.1.15). Catalysed by nitrite reductase (NADH) large subunit: EJA05_06990; nitrite reductase (NADH) small subunit: nirD (EJA05_06995).
  Carbamoyl phosphate => Carbamate. ATP + Carbamate <=> ADP + Carbamoyl phosphate (R01395, EC 2.7.2.2). Catalysed by carbamate kinase: arcC (EJA05_22575).
  Ammonia => L-Glutamine. ATP + L-Glutamate + Ammonia <=> ADP + Orthophosphate + L-Glutamine (R00253, EC 6.3.1.2). Catalysed by glutamine synthetase: EJA05_16630, EJA05_20225, EJA05_20745, glnA (EJA05_26255), EJA05_27575, EJA05_01140, EJA05_01145, EJA05_12850.
  L-Glutamate <=> Ammonia. L-Glutamate + NAD+ + H2O <=> 2-Oxoglutarate + Ammonia + NADH + H+ (R00243, EC 1.4.1.2). Catalysed by glutamate dehydrogenase: EJA05_19890.
  L-Glutamate <=> Ammonia. L-Glutamate + NADP+ + H2O <=> 2-Oxoglutarate + Ammonia + NADPH + H+ (R00248, EC 1.4.1.13, 1.4.1.4). Catalysed by glutamate dehydrogenase (NADP+): EJA05_24415; glutamate synthase (NADPH) large chain: EJA05_26500; glutamate synthase (NADPH) small chain: EJA05_26495.
  L-Glutamine => L-Glutamate. 2 L-Glutamate + NADP+ <=> L-Glutamine + 2-Oxoglutarate + NADPH + H+ (R00114, EC 1.4.1.13). Catalysed by glutamate synthase (NADPH) large chain: EJA05_26500; glutamate synthase (NADPH) small chain: EJA05_26495.
  CO2 => HCO3-. HCO3- + H+ <=> CO2 + H2O (R10092, EC 4.2.1.1). Catalysed by carbonic anhydrase: EJA05_00285, EJA05_10785.
  HCO3- + Cyanate => Carbamate. Cyanate + H+ + HCO3- <=> CO2 + Carbamate (R03546, EC 4.2.1.104). Catalysed by cyanate lyase: cynS (EJA05_10790).
  2-Nitropropane => Nitrite. Ethylnitronate + Oxygen + Reduced FMN <=> Acetaldehyde + Nitrite + FMN + H2O (R00025, EC 1.13.12.16). Catalysed by nitronate monooxygenase: EJA05_17010, EJA05_02370.

[Other genes on the map]
  EJA05_19830: NarK/NasA family nitrate transporter [K02575]
